Phytohormone action > auxin > conjugation and degradation > indole-3-acetic acid carboxyl methyltransferase (MES17)
Oryza sativa ssp. indica, MapMan bin assignment (PLAZA 5.0)

Identifier: 11.2.3.2
Parent bin: Phytohormone action > auxin > conjugation and degradation

Genes assigned to this bin (3):
- OsR498G1119329700.01
- OsR498G1220836400.01
- OsR498G1220836800.01
